Organism: Pirellula staleyi DSM 6068, genome GCF_000025185.1 (Planctomycetota); 9 of 16 orthologous groups of one pathway present.

- RpoA, DNA-directed RNA polymerase, alpha subunit/40 kD subunit (COG0202): PSTA_RS03735 (WP_044180953.1, 96 aa), PSTA_RS12930 (WP_044181700.1, 332 aa), PSTA_RS19645 (WP_012912904.1, 440 aa)
- RpoB, DNA-directed RNA polymerase, beta subunit/140 kD subunit (COG0085): PSTA_RS12530 (WP_012911482.1, 1240 aa)
- RpoC, DNA-directed RNA polymerase, beta' subunit/160 kD subunit (COG0086): PSTA_RS12525 (WP_012911481.1, 1447 aa)
- RpoD, DNA-directed RNA polymerase, sigma subunit (sigma70/sigma32) (COG0568): PSTA_RS07980 (WP_012910570.1, 374 aa), PSTA_RS10575 (WP_012911090.1, 545 aa), PSTA_RS11855 (WP_201443436.1, 307 aa), PSTA_RS12595 (WP_012911491.1, 556 aa), PSTA_RS13250 (WP_012911622.1, 544 aa), PSTA_RS17585 (WP_012912495.1, 524 aa)
- RpoE, DNA-directed RNA polymerase specialized sigma subunit, sigma24 family (COG1595): PSTA_RS01160 (WP_012909183.1, 189 aa), PSTA_RS01400 (WP_012909229.1, 195 aa), PSTA_RS01570 (WP_012909265.1, 203 aa), PSTA_RS02755 (WP_012909515.1, 189 aa), PSTA_RS05730 (WP_012910111.1, 177 aa), PSTA_RS05795 (WP_201443482.1, 186 aa), PSTA_RS06210 (WP_012910208.1, 220 aa), PSTA_RS06860 (WP_012910341.1, 204 aa), PSTA_RS08740 (WP_012910721.1, 224 aa), PSTA_RS09275 (WP_081441443.1, 171 aa), PSTA_RS09635 (WP_012910904.1, 248 aa), PSTA_RS11420 (WP_044181590.1, 220 aa), PSTA_RS11435 (WP_012911262.1, 214 aa), PSTA_RS12275 (WP_012911432.1, 214 aa), PSTA_RS13665 (WP_012911704.1, 222 aa), PSTA_RS14790 (WP_012911932.1, 192 aa), PSTA_RS15805 (WP_012912134.1, 185 aa), PSTA_RS16065 (WP_012912188.1, 177 aa), PSTA_RS16410 (WP_012912257.1, 189 aa), PSTA_RS16730 (WP_012912319.1, 204 aa), PSTA_RS16985 (WP_012912373.1, 204 aa), PSTA_RS17255 (WP_012912428.1, 184 aa), PSTA_RS18470 (WP_012912668.1, 197 aa), PSTA_RS19360 (WP_012912847.1, 177 aa), PSTA_RS19930 (WP_044185214.1, 213 aa), PSTA_RS19935 (WP_012912958.1, 185 aa), PSTA_RS20060 (WP_012912984.1, 186 aa), PSTA_RS20065 (WP_012912985.1, 293 aa), PSTA_RS20585 (WP_012913090.1, 168 aa), PSTA_RS21110 (WP_012913193.1, 180 aa), PSTA_RS22440 (WP_012913461.1, 200 aa), PSTA_RS23320 (WP_012913638.1, 265 aa), PSTA_RS23995 (WP_012910404.1, 249 aa), PSTA_RS24050 (WP_123784707.1, 244 aa), PSTA_RS24870 (WP_012913160.1, 241 aa)
- RpoN, DNA-directed RNA polymerase specialized sigma subunit, sigma54 homolog (COG1508): PSTA_RS12390 (WP_012911454.1, 494 aa)
- RpoZ, DNA-directed RNA polymerase, subunit K/omega (COG1758): PSTA_RS15385 (WP_012912050.1, 87 aa)
- FliA, DNA-directed RNA polymerase specialized sigma subunit (COG1191): PSTA_RS17500 (WP_012912478.1, 261 aa)
- RPC10, DNA-directed RNA polymerase, subunit RPC12/RpoP, contains C4-type Zn-finger (COG1996): PSTA_RS11050 (WP_012911184.1, 237 aa)
Not found in this genome: RpoE (COG3343), RpoEps (COG5503), RpoF (COG1460), RPB5 (COG2012), RPB7 (COG1095), RPB9 (COG1594), RPB11 (COG1761)

Pathway or system: RNA polymerase.
